A KEGG organism pathway
Organism: Brucella ceti TE28753-12 (Prokaryotes > Bacteria > Alphaproteobacteria > Brucella)
Derived from the reference map by orthology, which does not show that the pathway is active here.

Reaction sequence 1:
(1) L-Serine <=> O-Acetyl-L-serine. L-Serine + Acetyl-CoA <=> O-Acetyl-L-serine + CoA (R00586, EC 2.3.1.30). Catalysed by serine O-acetyltransferase: V568_100813.
(2) O-Acetyl-L-serine + Hydrogen sulfide => L-Cysteine. O-Acetyl-L-serine + Hydrogen sulfide <=> L-Cysteine + Acetate (R00897, EC 2.5.1.47). Catalysed by cysteine synthase: V568_101042, V568_101043, cysK (V568_100104).

Reaction sequence 2 (genes listed for only part of it):
(1) L-Aspartate => 4-Phospho-L-aspartate. ATP + L-Aspartate <=> ADP + 4-Phospho-L-aspartate (R00480, EC 2.7.2.4). Catalysed by aspartate kinase: V568_100196.
(2) 4-Phospho-L-aspartate => L-Aspartate 4-semialdehyde. L-Aspartate 4-semialdehyde + Orthophosphate + NADP+ <=> 4-Phospho-L-aspartate + NADPH + H+ (R02291, EC 1.2.1.11). Catalysed by aspartate-semialdehyde dehydrogenase: V568_200456.
(3) L-Aspartate 4-semialdehyde <=> L-Homoserine. L-Homoserine + NAD+ <=> L-Aspartate 4-semialdehyde + NADH + H+ (R01773, EC 1.1.1.3). Catalysed by homoserine dehydrogenase: V568_100800. Alternatively: L-Homoserine + NADP+ <=> L-Aspartate 4-semialdehyde + NADPH + H+ (R01775, EC 1.1.1.3). Catalysed by homoserine dehydrogenase: V568_100800.
(4) L-Homoserine <=> O-Succinyl-L-homoserine. Succinyl-CoA + L-Homoserine <=> CoA + O-Succinyl-L-homoserine (R01777, EC 2.3.1.46). Catalysed by homoserine O-succinyltransferase/O-acetyltransferase: metA (V568_200872).
(5) O-Succinyl-L-homoserine => L-Cystathionine. Reaction R03260. No gene is listed for this step.
(6) From the product of step 3: L-Homoserine => O-Phospho-L-homoserine. Reaction R01771. No gene is listed for this step.
(7) O-Phospho-L-homoserine => L-Cystathionine. Reaction R13363. No gene is listed for this step.
(8) L-Cystathionine => L-Homocysteine. L-Cystathionine + H2O <=> L-Homocysteine + Ammonia + Pyruvate (R01286, EC 4.4.1.13). Catalysed by cysteine-S-conjugate beta-lyase: metC (V568_101383).
(9) L-Homocysteine => L-Methionine. 5-Methyltetrahydrofolate + L-Homocysteine <=> Tetrahydrofolate + L-Methionine (R00946, EC 2.1.1.13). Catalysed by 5-methyltetrahydrofolate--homocysteine methyltransferase: V568_102006.

Reaction sequence 3 (genes listed for only part of it):
(1) L-Methionine => S-Adenosyl-L-methionine. Orthophosphate + Diphosphate + S-Adenosyl-L-methionine <=> ATP + L-Methionine + H2O (R00177, EC 2.5.1.6). Catalysed by S-adenosylmethionine synthetase: V568_102241.
(2) S-Adenosyl-L-methionine => S-Adenosyl-L-homocysteine. Reaction R04858. No gene is listed for this step.
(3) S-Adenosyl-L-homocysteine => L-Homocysteine. S-Adenosyl-L-homocysteine + H2O <=> Adenosine + L-Homocysteine (R00192, EC 3.13.2.1). Catalysed by adenosylhomocysteinase: V568_102308.
(4) L-Serine + L-Homocysteine => L-Cystathionine. Reaction R01290. No gene is listed for this step.

Further reactions:
- 5'-Methylthioadenosine => 5-Methylthio-D-ribose. 5'-Methylthioadenosine + H2O <=> Adenine + 5-Methylthio-D-ribose (R01401, EC 3.2.2.9). Catalysed by adenosylhomocysteine nucleosidase: V568_200998.
- 5'-Methylthioadenosine => S-Methyl-5-thio-D-ribose 1-phosphate. 5'-Methylthioadenosine + Orthophosphate <=> Adenine + S-Methyl-5-thio-D-ribose 1-phosphate (R01402, EC 2.4.2.28). Catalysed by purine-nucleoside/S-methyl-5'-thioadenosine phosphorylase / adenosine deaminase: yfiH (V568_100538).
- S-Adenosyl-L-homocysteine => S-Ribosyl-L-homocysteine. S-Adenosyl-L-homocysteine + H2O <=> S-Ribosyl-L-homocysteine + Adenine (R00194, EC 3.2.2.9). Catalysed by adenosylhomocysteine nucleosidase: V568_200998.
- L-Methionine => Methanethiol. L-Methionine + H2O <=> Methanethiol + Ammonia + 2-Oxobutanoate (R00654, EC 4.4.1.11). Catalysed by methionine-gamma-lyase: V568_100106.
- L-Homoserine => O-Acetyl-L-homoserine. Acetyl-CoA + L-Homoserine <=> CoA + O-Acetyl-L-homoserine (R01776, EC 2.3.1.31). Catalysed by homoserine O-succinyltransferase/O-acetyltransferase: metA.
- 2-Oxobutanoate <=> (S)-2-Aminobutanoate. (S)-2-Aminobutanoate + 2-Oxoglutarate <=> 2-Oxobutanoate + L-Glutamate (R10991, EC 2.6.1.42). Catalysed by branched-chain amino acid aminotransferase: V568_200683.
- (S)-2-Aminobutanoate => gamma-L-Glutamyl-L-2-aminobutyrate. ATP + L-Glutamate + (S)-2-Aminobutanoate <=> ADP + Orthophosphate + gamma-L-Glutamyl-L-2-aminobutyrate (R10993, EC 6.3.2.2). Catalysed by glutamate---cysteine ligase: V568_200595.
- gamma-L-Glutamyl-L-2-aminobutyrate => Ophthalmate. ATP + gamma-L-Glutamyl-L-2-aminobutyrate + Glycine <=> ADP + Orthophosphate + Ophthalmate (R10994, EC 6.3.2.3). Catalysed by glutathione synthase: V568_102267.
- O-Succinyl-L-homoserine => L-Homocysteine. O-Succinyl-L-homoserine + Hydrogen sulfide <=> L-Homocysteine + Succinate (R01288, EC 2.5.1.-). Catalysed by O-succinylhomoserine sulfhydrylase: V568_101836.
- L-Cysteine <=> Pyruvate. L-Cysteine + H2O <=> Hydrogen sulfide + Pyruvate + Ammonia (R00782, EC 4.4.1.13). Catalysed by cysteine-S-conjugate beta-lyase: metC.
- 3-Sulfino-L-alanine => 3-Sulfinylpyruvate. 3-Sulfino-L-alanine + 2-Oxoglutarate <=> 3-Sulfinylpyruvate + L-Glutamate (R02619, EC 2.6.1.1). Catalysed by aspartate aminotransferase: V568_100566.
- Mercaptopyruvate => Pyruvate. Mercaptopyruvate + Thioredoxin <=> Hydrogen sulfide + Pyruvate + Thioredoxin disulfide (R03105, EC 2.8.1.2). Catalysed by thiosulfate/3-mercaptopyruvate sulfurtransferase: V568_101040.
- L-Cysteine <=> Mercaptopyruvate. L-Cysteine + 2-Oxoglutarate <=> Mercaptopyruvate + Glutamate (R00896, EC 2.6.1.1). Catalysed by aspartate aminotransferase: V568_100566.
- L-Cysteate <=> 3-Sulfopyruvate. L-Cysteate + 2-Oxoglutarate <=> 3-Sulfopyruvate + L-Glutamate (R02433, EC 2.6.1.1). Catalysed by aspartate aminotransferase: V568_100566.
- L-Cystine => Thiocysteine. L-Cystine + H2O <=> Pyruvate + Ammonia + Thiocysteine (R02408, EC 4.4.1.13). Catalysed by cysteine-S-conjugate beta-lyase: metC.
- L-Serine => Dehydroalanine. L-Serine <=> Dehydroalanine + H2O (R00590, EC 4.3.1.17). Catalysed by L-serine dehydratase: V568_100902.
- O-Phospho-L-serine <=> 3-Phosphonooxypyruvate. O-Phospho-L-serine + 2-Oxoglutarate <=> 3-Phosphonooxypyruvate + L-Glutamate (R04173, EC 2.6.1.52). Catalysed by phosphoserine aminotransferase: V568_100375.
- 3-Phosphonooxypyruvate <=> 3-Phospho-D-glycerate. 3-Phospho-D-glycerate + NAD+ <=> 3-Phosphonooxypyruvate + NADH + H+ (R01513, EC 1.1.1.95). Catalysed by D-3-phosphoglycerate dehydrogenase / 2-oxoglutarate reductase: V568_100376.
- O-Phospho-L-serine => L-Cysteine. O-Phospho-L-serine + Hydrogen sulfide <=> L-Cysteine + Orthophosphate (R07274, EC 2.5.1.47). Catalysed by cysteine synthase: V568_101042, V568_101043, cysK.
- (2R)-3-Sulfolactate <=> 3-Sulfopyruvate. (2R)-3-Sulfolactate + NAD+ <=> 3-Sulfopyruvate + NADH + H+ (R07136, EC 1.1.1.37). Catalysed by malate dehydrogenase: V568_100141.

Compounds on the reference map, across all species:
S-Adenosyl-L-methionine; S-Adenosyl-L-homocysteine; Pyruvate; L-Alanine; L-Aspartate; Glutathione; Sulfate; L-Serine; L-Methionine; Sulfite; L-Cysteine; 2-Oxobutanoate; L-Homocysteine; 5'-Methylthioadenosine; 3-Phospho-D-glycerate; L-Homoserine; Hydrogen sulfide; Methanethiol; L-Aspartate 4-semialdehyde; L-Cystine; L-Cysteate; 3-Sulfino-L-alanine; D-Cysteine; Mercaptopyruvate; O-Acetyl-L-serine; O-Phospho-L-serine; O-Acetyl-L-homoserine; O-Succinyl-L-homoserine; S-Adenosylmethioninamine; 4-Methylthio-2-oxobutanoic acid; 1-Aminocyclopropane-1-carboxylate; L-Homocystine; Thiocysteine; Dehydroalanine; L-Cystathionine; (S)-2-Aminobutanoate; L-Methionine S-oxide; 4-Phospho-L-aspartate; 5-Methylthio-D-ribose; N-Formylmethionine; 3-Phosphonooxypyruvate; S-Inosyl-L-homocysteine; S-Ribosyl-L-homocysteine; S-Methyl-5-thio-D-ribose 1-phosphate; S-Methyl-5-thio-D-ribulose 1-phosphate; Nicotianamine; Aminoacyl-L-methionine; S-Glutathionyl-L-cysteine; 3-Sulfinylpyruvate; 3-Sulfopyruvate; 3-Mercaptolactate; S-Sulfo-L-cysteine; Ethylene; 3-(Methylthio)propanoate; Sulfur dioxide; 1-Deoxy-D-xylulose 5-phosphate; HSO3-; (S)-3-Sulfolactate; (2R)-3-Sulfolactate; 1,2-Dihydroxy-5-(methylthio)pent-1-en-3-one; 2,3-Diketo-5-methylthiopentyl-1-phosphate; 2-Hydroxy-3-keto-5-methylthiopentenyl-1-phosphate; N-Acyl-L-homoserine lactone; 5'-S-Methyl-5'-thioinosine; gamma-L-Glutamyl-L-2-aminobutyrate; Ophthalmate; S-Methyl-1-thio-D-xylulose 5-phosphate

The pathway described above: Cysteine and methionine metabolism - Brucella ceti TE28753-12
KEGG pathway bcee00270
Class: Metabolism > Amino acid metabolism

Cysteine and methionine are sulfur-containing amino acids. Cysteine is synthesized from serine through different pathways in different organism groups. In bacteria and plants, cysteine is converted from serine (via acetylserine) by transfer of hydrogen sulfide. In animals, methionine-derived homocysteine is used as sulfur source and its condensation product with serine (cystathionine) is converted to cysteine. Cysteine is metabolized to pyruvate in multiple routes. Methionine is an essential amino acid, which animals cannot synthesize. In bacteria and plants, methionine is synthesized from aspartate. S-Adenosylmethionine (SAM), synthesized from methionine and ATP, is a methyl group donor in many important transfer reactions including DNA methylation for regulation of gene expression. SAM may also be used to regenerate methionine in the methionine salvage pathway.

Modules complete in this genome:
- Cysteine biosynthesis, serine => cysteine (M00021)

Related pathways:
- Glycolysis / Gluconeogenesis; Alanine, aspartate and glutamate metabolism; Glycine, serine and threonine metabolism; Valine, leucine and isoleucine biosynthesis; Taurine and hypotaurine metabolism; Glutathione metabolism; Pyruvate metabolism; Propanoate metabolism; Pantothenate and CoA biosynthesis; Terpenoid backbone biosynthesis; Sulfur metabolism
